L-asparagine biosynthesis in Xiphophorus maculatus

Class: Amino-acid biosynthesis. Proteins placed by automatic annotation (unreviewed entries).

Sub-pathway: L-asparagine from L-aspartate (L-Gln route)
Step 1 of 1: asparagine synthase (glutamine-hydrolyzing) (EC 6.3.5.4). Genes: ENSXMAG00000016868.2 (M4AR02)
  L-aspartate + L-glutamine + ATP + H2O = L-asparagine + L-glutamate + AMP + diphosphate + H(+) [RHEA:12228]
